MapMan bin: Nutrient uptake > metal homeostasis > reduction-based strategy uptake
Species: Salvia bowleyana
Database: MapMan bin assignment (PLAZA 5.0)
Identifier: 25.4.1
Parent bin: Nutrient uptake > metal homeostasis
Child terms with annotated genes: Nutrient uptake > metal homeostasis > reduction-based strategy uptake > metal ion-chelate reductase (FRO) (8)

Nutrient uptake > metal homeostasis > reduction-based strategy uptake > metal ion-chelate reductase (FRO) (8):
- SalBow1G4065
- SalBow4G0942
- SalBow4G1842
- SalBow4G2050
- SalBow5G1937
- SalBow5G2773
- SalBow5G3767
- SalBow5G4256
